Organism: Segatella copri DSM 18205, genome GCF_020735445.1 (Bacteroidota); 21 of 21 orthologous groups of one pathway present.

- RpsA, Ribosomal protein S1 (COG0539): LK433_RS10900 (WP_006846859.1, 594 aa)
- RpsB, Ribosomal protein S2 (COG0052): LK433_RS03265 (WP_006848005.1, 256 aa)
- RpsC, Ribosomal protein S3 (COG0092): LK433_RS00475 (WP_006848830.1, 243 aa)
- RpsD, Ribosomal protein S4 or related protein (COG0522): LK433_RS00380 (WP_006848811.1, 201 aa)
- RpsE, Ribosomal protein S5 (COG0098): LK433_RS00420 (WP_006848819.1, 170 aa)
- RpsF, Ribosomal protein S6 (COG0360): LK433_RS07075 (WP_006847398.1, 114 aa)
- RpsG, Ribosomal protein S7 (COG0049): LK433_RS00520 (WP_006848838.1, 158 aa)
- RpsH, Ribosomal protein S8 (COG0096): LK433_RS00435 (WP_006848822.1, 131 aa)
- RpsI, Ribosomal protein S9 (COG0103): LK433_RS03260 (WP_006848006.1, 128 aa)
- RpsJ, Ribosomal protein S10 (COG0051): LK433_RS00510 (WP_006283658.1, 101 aa)
- RpsK, Ribosomal protein S11 (COG0100): LK433_RS00385 (WP_006848812.1, 129 aa)
- RpsL, Ribosomal protein S12 (COG0048): LK433_RS00525 (WP_006848839.1, 126 aa)
- RpsM, Ribosomal protein S13 (COG0099): LK433_RS00390 (WP_006848813.1, 126 aa)
- RpsN, Ribosomal protein S14 (COG0199): LK433_RS00440 (WP_006848823.1, 100 aa)
- RpsO, Ribosomal protein S15P/S13E (COG0184): LK433_RS13180 (WP_006849081.1, 89 aa)
- RpsP, Ribosomal protein S16 (COG0228): LK433_RS08895 (WP_006849033.1, 176 aa)
- RpsQ, Ribosomal protein S17 (COG0186): LK433_RS00460 (WP_006848827.1, 88 aa)
- RpsR, Ribosomal protein S18 (COG0238): LK433_RS07080 (WP_006847399.1, 89 aa)
- RpsS, Ribosomal protein S19 (COG0185): LK433_RS00485 (WP_006848832.1, 88 aa)
- RpsT, Ribosomal protein S20 (COG0268): LK433_RS01265 (WP_006847644.1, 84 aa)
- RpsU, Ribosomal protein S21 (COG0828): LK433_RS00615 (WP_006848852.1, 63 aa)

Pathway or system: Ribosome 30S subunit.
